Path2Models BMID000000141562: beta-Alanine metabolism
Organism: Burkholderia sp. (strain CCGE1003)
14 reactions and 33 genes.
The model assigns no subsystems; reactions are grouped by the KEGG pathway of their KEGG reaction, so a group may be only a fragment of its pathway. Arrows are two-way because the pipeline did not curate directions.

reaction | equation | compartment | EC | gene rule | PMID
MNXR337_i: 4-aminobutanal:NAD+ 1-oxidoreductase | H2O + 4-ammoniobutanal + NAD(+) ⇌ 2 H(+) + NADH(2-) + 4-aminobutanoate | intracellular | 1.2.1.-, 1.2.1.19, 1.2.1.3 | BC1003_0049 or BC1003_0925 or BC1003_1806 or BC1003_2073 or BC1003_3511 or BC1003_4170 or BC1003_4336 or BC1003_4459 or BC1003_5011 | -
MNXR3607_i: 3-Oxopropanoate:NAD+ oxidoreductase (decarboxylating, CoA-acetylating) | CoA + 3-oxopropanoate + NAD(+) ⇌ NADH(2-) + CO(2) + acetyl-CoA(4-) | intracellular | 1.2.1.-, 1.2.1.18, 1.2.1.27 | BC1003_3471 or BC1003_4081 or BC1003_5575 or MetaCyc_GBXV_4150_MONOMER or MetaCyc_GBXV_5650_MONOMER or MetaCyc_GBXV_3540_MONOMER | -
MNXR5704_i: 3-Oxopropanoate:NADP+ oxidoreductase (decarboxylating, CoA-acetylating) | CO(2) + acetyl-CoA(4-) + NADPH ⇌ CoA + 3-oxopropanoate + NADP(+) | intracellular | 1.2.1.-, 1.2.1.18 | BC1003_3471 or BC1003_4081 or BC1003_5575 | -
MNXR738_i: L-Alanine:3-oxopropanoate aminotransferase | 3-oxopropanoate + L-alanine zwitterion ⇌ beta-alanine zwitterion + pyruvate | intracellular | 2.6.1.18 | BC1003_5131 or BC1003_5265 | -
MNXR32735_i: beta-alanine:2-oxoglutarate aminotransferase | 3-oxopropanoate + L-glutamate ⇌ beta-alanine zwitterion + 2-oxoglutarate | intracellular | 2.6.1.19, 2.6.1.55 | BC1003_5265 or BC1003_5131 or MetaCyc_GBXV_5340_MONOMER | -
MNXR4088_i: (R)-Pantoate:beta-alanine ligase (AMP-forming) | H(+) + diphosphate(3-) + AMP + (R)-pantothenate ⇌ beta-alanine zwitterion + ATP + (R)-pantoate | intracellular | 6.3.2.1 | BC1003_0871 or MetaCyc_GBXV_877_MONOMER | -
MNXR855_i: L-aspartate 1-carboxy-lyase (beta-alanine-forming) | H(+) + L-aspartate(1-) ⇌ CO(2) + beta-alanine zwitterion | intracellular | 4.1.1.11, 4.1.1.15 | BC1003_0870 or MetaCyc_GBXV_876_MONOMER | -
MNXR938_i: 3-aminopropanal:NAD+ oxidoreductase | H2O + 3-ammoniopropanal + NAD(+) ⇌ 2 H(+) + NADH(2-) + beta-alanine zwitterion | intracellular | 1.2.1.-, 1.2.1.19, 1.2.1.3, 1.2.1.5, 1.2.1.8 | BC1003_0049 or BC1003_0925 or BC1003_1806 or BC1003_2073 or BC1003_3511 or BC1003_4170 or BC1003_4336 or BC1003_4459 or BC1003_5011 | -
MNXR5290_i: N-Carbamoyl-beta-alanine amidohydrolase | 2 H(+) + H2O + N-carbamoyl-beta-alaninate ⇌ CO(2) + beta-alanine zwitterion + NH4(+) | intracellular | 3.5.1.6 | - | -
MNXR1810_i: 5,6-Dihydrouracil:NADP+ oxidoreductase | H(+) + uracil + NADPH ⇌ NADP(+) + 5,6-dihydrouracil | intracellular | 1.3.1.1, 1.3.1.2 | MetaCyc_GBXV_1081_MONOMER | -
MNXR1580_i: 5,6-Dihydrouracil amidohydrolase | H2O + 5,6-dihydrouracil ⇌ H(+) + N-carbamoyl-beta-alaninate | intracellular | 3.5.2.2 | BC1003_1075 or MetaCyc_GBXV_1083_MONOMER | -
MNXR4895_i: S-adenosylmethioninamine:spermidine 3-aminopropyltransferase | H(+) + 5'-S-methyl-5'-thioadenosine + spermine(4+) ⇌ spermidine(3+) + S-adenosylmethioninaminium | intracellular | 2.5.1.16, 2.5.1.22 | BC1003_2969 or MetaCyc_GBXV_3021_MONOMER | -
MNXR55842_i: Propanoyl-CoA:(acceptor) 2,3-oxidoreductase | H(+) + propionyl-CoA(4-) + FAD ⇌ H(+) + FADH2 + acryloyl-CoA(4-) | intracellular | 1.3.8.7, 1.3.99.3 | BC1003_1434 or BC1003_2296 or BC1003_4832 | -
MNXR4458_i: 3-Hydroxypropionyl-CoA hydro-lyase | H2O + acryloyl-CoA(4-) ⇌ 3-hydroxypropanoyl-CoA(4-) | intracellular | 4.2.1.116, 4.2.1.17 | BC1003_0223 or BC1003_3071 or BC1003_6059 | -